Organism: Thauera chlorobenzoica. Proteins placed by automatic annotation (unreviewed entries).

Member: molybdopterin synthase (EC 2.8.1.12). Genes: Tchl_2331 (A0A1H5RRP2)
  2 [molybdopterin-synthase sulfur-carrier protein]-C-terminal-Gly-aminoethanethioate + cyclic pyranopterin phosphate + H2O = molybdopterin + 2 [molybdopterin-synthase sulfur-carrier protein]-C-terminal Gly-Gly + 2 H(+) [RHEA:26333]
Member: molybdopterin adenylyltransferase (EC 2.7.7.75). Genes: Tchl_3301 (A0A1H5TL53)
  molybdopterin + ATP + H(+) = adenylyl-molybdopterin + diphosphate [RHEA:31331]
Member: molybdopterin molybdotransferase (EC 2.10.1.1). Genes: Tchl_2329 (A0A1H5RTJ6), Tchl_3330 (A0A1H5TJK6)
  adenylyl-molybdopterin + molybdate = Mo-molybdopterin + AMP + H(+) [RHEA:35047]
Member: GTP 3',8-cyclase (EC 4.1.99.22). Genes: moaA (Tchl_2369, A0A1L6FE56)
  GTP + AH2 + S-adenosyl-L-methionine = (8S)-3',8-cyclo-7,8-dihydroguanosine 5'-triphosphate + 5'-deoxyadenosine + L-methionine + A + H(+) [RHEA:49576]
Member: cyclic pyranopterin monophosphate synthase (EC 4.6.1.17). Genes: moaC (Tchl_1940, A0A1H5SHI6)
  (8S)-3',8-cyclo-7,8-dihydroguanosine 5'-triphosphate = cyclic pyranopterin phosphate + diphosphate [RHEA:49580]
Other members. Genes: Tchl_2330 (A0A1H5RTI4)

Pathway: molybdopterin biosynthesis (cofactor biosynthesis) in Thauera chlorobenzoica.
